Central Metabolism in Verrucosispora sediminis CGMCC 4 3550
Subsystem of EMBL GEMs Verrucosispora sediminis CGMCC 4 3550, a genome-scale metabolic model of Verrucosispora sediminis CGMCC 4 3550. It holds 5 reactions and 9 genes.
The model file names no subsystems; reactions are grouped by the subsystem or pathway that their identifiers have in BiGG, VMH, KEGG or MetaCyc, so a group may be only a fragment of its pathway.

reaction | equation | compartment | EC | gene rule | PMID
Fumarate reductase / succinate dehydrogenase (irreversible) (periplasmic, membrane potential dissipating) | Menaquinone 8 [cytosol] + Succinate [cytosol] + 2 H+ [periplasm] => Fumarate [cytosol] + 2 H+ [cytosol] + Menaquinol 8 [cytosol] | several | - | WP_093404708.1 and WP_093404711.1 and WP_093404879.1 | -
Gamma-hydroxybutyrate dehydrogenase (NADPH) | H+ + NADPH + Succinic semialdehyde <=> Gamma-hydroxybutyrate + NADP+ | cytosol | 1.1.1.-, 1.1.1. | WP_093411012.1 | -
Isobutyryl-CoA mutase | Butanoyl-CoA <=> Isobutyryl-CoA | cytosol | 5.4.99.13 | WP_093404985.1 and WP_093406216.1 | -
Inositol 2-dehydrogenase | Myo-Inositol + NAD+ => H+ + NADH + 2-Inosose | cytosol | 1.1.1.18 | WP_093402609.1 or WP_093403146.1 | -
Pyruvate,phosphate dikinase. | ATP + Phosphate + Pyruvate => AMP + H+ + Phosphoenolpyruvate + Diphosphate | cytosol | 2.7.9.1 | WP_093401413.1 | -

Genes: WP_093404708.1, WP_093404711.1, WP_093404879.1, WP_093411012.1, WP_093404985.1, WP_093406216.1, WP_093402609.1, WP_093403146.1, WP_093401413.1